Cyanoamino acid metabolism in Gardnerella sp. DNF01162
Subsystem of 1973155.3 (emmamglass/bacterialvaginosis_interactions), a genome-scale metabolic model of Gardnerella sp. DNF01162. It holds 3 reactions and 2 genes.
The model file names no subsystems; reactions are grouped by the subsystem or pathway that their identifiers have in BiGG, VMH, KEGG or MetaCyc, so a group may be only a fragment of its pathway.
The model names genes by KEGG entries, such as noa:BKM31_32915. These are probably homologs, not this organism's own genes.

1. (R)-Prunasin beta-D-glucohydrolase (rxn15343_c), EC 3.2.1.118
   H2O + (R)-Prunasin <=> Mandelonitrile + ALPHA-D-GLUCOSE  (cytosol)
   Genes: noa:BKM31_32915 or now:GBF35_11770

2. amygdalin beta-glucosidase (rxn15387_c), EC 3.2.1.117
   (R)-Prunasin + ALPHA-D-GLUCOSE <=> (R)-Amygdalin + H2O  (cytosol)
   Genes: noa:BKM31_32915 or now:GBF35_11770

3. rxn40387_c
   UDP-glucose + (R)-Prunasin <=> UDP + (R)-Amygdalin  (cytosol)

Genes: noa:BKM31_32915, now:GBF35_11770